Viral life cycle - HIV-1 - Seonamhaeicola sp. S2-3
KEGG pathway seon03250
Organism: Seonamhaeicola sp. S2-3 (Prokaryotes > Bacteria > Bacteroidota > Seonamhaeicola)
Derived from the reference map by orthology, which does not show that the pathway is active here.
Class: Genetic Information Processing > Information processing in viruses

## Genes
  BWZ22_01380: peptidylprolyl isomerase [K03767; EC 5.2.1.8]
  BWZ22_04380: hypothetical protein [K03767; EC 5.2.1.8]
  BWZ22_10755: peptidylprolyl isomerase [K03767; EC 5.2.1.8]
